S-adenosyl-L-methionine cycle

Organism: Solanum tuberosum
Source: Plant Reactome R-STU-1119501; GO: L-methionine cycle (GO:0033353)

Inferred computationally, by protein orthology, from the curated rice pathway; names of forms and residue numbers follow that pathway's proteins.

Parent pathway: Amino acid metabolism

Steps in order:

(1) Adenosylhomocysteinase
Inputs: AdoHcy + H2O
Outputs: LHCYS + Ade-Rib
Compartment: cytosol
Enzyme or catalyst: LOC102582199, adenosylhomocysteinase activity (EC 3.13.2.1)
Where:
  AdoHcy = S-adenosyl-L-homocysteine zwitterion
  LHCYS = L-homocysteine
  Ade-Rib = adenosine
Leads to: step 2

(2) 5-methyltetrahydropteroyltriglutamate--homocysteine S-methyltransferase
Inputs: LHCYS + 5-methyltetrahydropteroyltri-L-glutamate
Outputs: L-Met + tetrahydropteroyltri-L-glutamate
Compartment: cytosol
Enzyme or catalyst: Homologues of 5-methyltetrahydropteroyltriglutamate--homocysteine methyltransferase (LOC_OS12G42876.1), 5-methyltetrahydropteroyltriglutamate-homocysteine S-methyltransferase activity (EC 2.1.1.14)
Where:
  5-methyltetrahydropteroyltri-L-glutamate = 5-methyltetrahydropteroyltri-L-glutamic acid
  L-Met = L-methionine zwitterion
  tetrahydropteroyltri-L-glutamate = tetrahydropteroyltri-L-glutamic acid
  Homologues of 5-methyltetrahydropteroyltriglutamate--homocysteine methyltransferase (LOC_OS12G42876.1) = any of LOC102588440, MS
Follows, from another pathway: cystathionine beta-lyase (in Methionine biosynthesis II)
Leads to: step 3

(3) Methionine adenosyltransferase
Inputs: L-Met + ATP + H2O
Outputs: AdoMet + Pi + PPi
Compartment: cytosol
Enzyme or catalyst: LOC102591461, methionine adenosyltransferase activity (EC 2.5.1.6)
Where:
  AdoMet = S-adenosyl-L-methionine zwitterion
Leads on, in another pathway, to: 1-aminocyclopropane-1-carboxylate synthase (in Methionine salvage pathway)

Genes (4): LOC102582199, LOC102588440, LOC102591461, MS